One subsystem of KBase model GCF_000093065.1, a genome-scale metabolic model of Candidatus Riesia pediculicola USDA: 9 reactions and 6 genes.
The model file names no subsystems; reactions are grouped by the subsystem or pathway that their identifiers have in BiGG, VMH, KEGG or MetaCyc, so a group may be only a fragment of its pathway.

1. D-ribulose 5-phosphate formate-lyase (L-3,4-dihydroxybutan-2-one 4-phosphate-forming), EC 4.1.99.12
   D-Ribulose5-phosphate -> Formate + H+ + 3-4-dihydroxy-2-butanone4-phosphate  (cytosol)
   Genes: RIEPE_RS01230 and RIEPE_RS01615

2. 5-amino-6-(D-ribitylamino)uracil butanedionetransferase, EC 2.5.1.78
   4--1-D-Ribitylamino-5-aminouracil + 3-4-dihydroxy-2-butanone4-phosphate <-> 2 H2O + Phosphate + H+ + 6-7-Dimethyl-8--1-D-ribityllumazine  (cytosol)
   Genes: RIEPE_RS00750

3. 6,7-Dimethyl-8-(1-D-ribityl)lumazine:6,7-dimethyl-8-(1-D-ribityl)lumazine 2,3-butanediyltransferase, EC 2.5.1.9
   H+ + 2 6-7-Dimethyl-8--1-D-ribityllumazine -> Riboflavin + 4--1-D-Ribitylamino-5-aminouracil  (cytosol)
   Genes: RIEPE_RS01975

4. ATP:riboflavin 5'-phosphotransferase, EC 2.7.1.26
   ATP + Riboflavin <-> ADP + FMN + H+  (cytosol)
   Genes: RIEPE_RS02380

5. ATP:FMN adenylyltransferase, EC 2.7.7.2
   ATP + FMN -> PPi + FAD  (cytosol)
   Genes: RIEPE_RS02380

6. GTP 7,8-8,9-dihydrolase (diphosphate-forming), EC 3.5.4.25
   3 H2O + GTP -> PPi + Formate + 3 H+ + 2,5-Diamino-6-(5'-phosphoribosylamino)-4-pyrimidineone  (cytosol)
   Genes: RIEPE_RS01230

7. 2,5-Diamino-6-hydroxy-4-(5-phosphoribosylamino)-pyrimidine 2-aminohydrolase, EC 3.5.4.26
   H2O + H+ + 2,5-Diamino-6-(5'-phosphoribosylamino)-4-pyrimidineone -> NH3 + 5-Amino-6--5-phosphoribosylaminouracil  (cytosol)
   Genes: RIEPE_RS00755

8. 5-amino-6-(5-phosphoribitylamino)uracil:NADP+ 1'-oxidoreductase, EC 1.1.1.193
   NADP + 5-Amino-6--5-phosphoribitylaminouracil <-> NADPH + H+ + 5-Amino-6--5-phosphoribosylaminouracil  (cytosol)
   Genes: RIEPE_RS00755

9. pyrimidine phosphatase, EC 3.1.3.-, 3.1.3.104
   H2O + 5-Amino-6--5-phosphoribitylaminouracil -> Phosphate + 4--1-D-Ribitylamino-5-aminouracil  (cytosol)

Genes: RIEPE_RS01230, RIEPE_RS01615, RIEPE_RS02380, RIEPE_RS00750, RIEPE_RS01975, RIEPE_RS00755

Subsystem: Riboflavin metabolism